A KEGG organism pathway
Organism: Phreatobacter cathodiphilus (Prokaryotes > Bacteria > Alphaproteobacteria > Phreatobacter)
Derived from the reference map by orthology, which does not show that the pathway is active here.

## Reactions
* 4-Methylcatechol => 2-Hydroxy-5-methyl-cis,cis-muconic semialdehyde. 4-Methylcatechol + Oxygen <=> 2-Hydroxy-5-methyl-cis,cis-muconic semialdehyde (R05295, EC 1.13.11.2). Catalysed by catechol 2,3-dioxygenase: C6569_17415.
* 2,3-Dihydroxytoluene => 2-Hydroxy-6-keto-2,4-heptadienoate. 2,3-Dihydroxytoluene + Oxygen <=> 2-Hydroxy-6-keto-2,4-heptadienoate (R04089, EC 1.13.11.2). Catalysed by catechol 2,3-dioxygenase: C6569_17415.

The pathway described above: Xylene degradation - Phreatobacter cathodiphilus
KEGG pathway phr00622
Class: Metabolism > Xenobiotics biodegradation and metabolism
